Pathway: Alanine, aspartate and glutamate metabolism - Grimontia hollisae
KEGG pathway gho00250
Organism: Grimontia hollisae (Prokaryotes > Bacteria > other Gammaproteobacteria > Grimontia)
Derived from the reference map by orthology, which does not show that the pathway is active here.
Class: Metabolism > Amino acid metabolism

GABA (gamma-Aminobutyrate) shunt (module M00027, partly present):
1. L-Glutamate => 4-Aminobutanoate. Reaction R00261. No gene is listed for this step.
2. 4-Aminobutanoate <=> Succinate semialdehyde. 4-Aminobutanoate + 2-Oxoglutarate <=> Succinate semialdehyde + L-Glutamate (R01648, EC 2.6.1.19). Catalysed by 4-aminobutyrate aminotransferase / (S)-3-amino-2-methylpropionate transaminase / 5-aminovalerate transaminase: gabT (AL542_03415).
3. Succinate semialdehyde => Succinate. Succinate semialdehyde + NAD+ + H2O <=> Succinate + NADH + H+ (R00713, EC 1.2.1.16). Catalysed by succinate-semialdehyde dehydrogenase / glutarate-semialdehyde dehydrogenase: gabD (AL542_03410), AL542_16430. Alternatively: Succinate semialdehyde + NADP+ + H2O <=> Succinate + NADPH + H+ (R00714, EC 1.2.1.16, 1.2.1.79). Catalysed by succinate-semialdehyde dehydrogenase / glutarate-semialdehyde dehydrogenase: gabD, AL542_16430.

Further reactions:
- L-Glutamate <=> Ammonia + 2-Oxoglutarate. L-Glutamate + NAD+ + H2O <=> 2-Oxoglutarate + Ammonia + NADH + H+ (R00243, EC 1.4.1.2). Catalysed by glutamate dehydrogenase: AL542_17010.
- L-Glutamate <=> Ammonia + 2-Oxoglutarate. L-Glutamate + NADP+ + H2O <=> 2-Oxoglutarate + Ammonia + NADPH + H+ (R00248, EC 1.4.1.13). Catalysed by glutamate synthase (NADPH) large chain: AL542_12265, AL542_12275; glutamate synthase (NADPH) small chain: AL542_12260, gltD (AL542_12270).
- L-Glutamine + 2-Oxoglutarate => L-Glutamate. 2 L-Glutamate + NADP+ <=> L-Glutamine + 2-Oxoglutarate + NADPH + H+ (R00114, EC 1.4.1.13). Catalysed by glutamate synthase (NADPH) large chain: AL542_12265, AL542_12275; glutamate synthase (NADPH) small chain: AL542_12260, gltD.
- L-Glutamate => L-Glutamine. ATP + L-Glutamate + Ammonia <=> ADP + Orthophosphate + L-Glutamine (R00253, EC 6.3.1.2). Catalysed by glutamine synthetase: glnA (AL542_10250).
- L-Glutamine => Ammonia + L-Glutamate. L-Glutamine + H2O <=> L-Glutamate + Ammonia (R00256, EC 3.5.1.2, 6.3.5.5). Catalysed by glutaminase: AL542_07100; carbamoyl-phosphate synthase large subunit: carB (AL542_12545); carbamoyl-phosphate synthase small subunit: AL542_12540.
- L-Glutamine => Carbamoyl phosphate. 2 ATP + L-Glutamine + HCO3- + H2O <=> 2 ADP + Orthophosphate + L-Glutamate + Carbamoyl phosphate (R00575, EC 6.3.5.5). Catalysed by carbamoyl-phosphate synthase large subunit: carB; carbamoyl-phosphate synthase small subunit: AL542_12540.
- L-Glutamine => D-Glucosamine 6-phosphate. L-Glutamine + D-Fructose 6-phosphate <=> L-Glutamate + D-Glucosamine 6-phosphate (R00768, EC 2.6.1.16). Catalysed by glutamine---fructose-6-phosphate transaminase (isomerizing): glmS (AL542_09710).
- L-Glutamine => 5-Phosphoribosylamine. 5-Phosphoribosylamine + Diphosphate + L-Glutamate <=> L-Glutamine + 5-Phospho-alpha-D-ribose 1-diphosphate + H2O (R01072, EC 2.4.2.14). Catalysed by amidophosphoribosyltransferase: AL542_05100.
- (S)-1-Pyrroline-5-carboxylate <=> L-Glutamate. (S)-1-Pyrroline-5-carboxylate + NAD+ + 2 H2O <=> L-Glutamate + NADH + H+ (R00707, EC 1.2.1.88). Catalysed by RHH-type transcriptional regulator, proline utilization regulon repressor / proline dehydrogenase / delta 1-pyrroline-5-carboxylate dehydrogenase: AL542_00220.
- (S)-1-Pyrroline-5-carboxylate <=> L-Glutamate. (S)-1-Pyrroline-5-carboxylate + NADP+ + 2 H2O <=> L-Glutamate + NADPH + H+ (R00708, EC 1.2.1.88). Catalysed by RHH-type transcriptional regulator, proline utilization regulon repressor / proline dehydrogenase / delta 1-pyrroline-5-carboxylate dehydrogenase: AL542_00220.
- L-Alanine <=> Pyruvate. L-Alanine + 2-Oxoglutarate <=> Pyruvate + L-Glutamate (R00258, EC 2.6.1.2). Catalysed by alanine-synthesizing transaminase: AL542_04725.
- Pyruvate => L-Alanine. L-Alanine + NAD+ + H2O <=> Pyruvate + Ammonia + NADH + H+ (R00396, EC 1.4.1.1). Catalysed by alanine dehydrogenase: ald (AL542_14565).
- L-Alanine => Pyruvate. L-Alanine + Glyoxylate <=> Pyruvate + Glycine (R00369, EC 2.6.1.44). Catalysed by alanine-glyoxylate transaminase / serine-glyoxylate transaminase / serine-pyruvate transaminase: AL542_07960.
- L-Aspartate <=> Oxaloacetate. L-Aspartate + 2-Oxoglutarate <=> Oxaloacetate + L-Glutamate (R00355, EC 2.6.1.1). Catalysed by aspartate aminotransferase: AL542_01455.
- L-Aspartate => Oxaloacetate. L-Aspartate + H2O + Oxygen <=> Oxaloacetate + Ammonia + Hydrogen peroxide (R00357, EC 1.4.3.16). Catalysed by L-aspartate oxidase: AL542_06945.
- L-Asparagine => L-Aspartate. L-Asparagine + H2O <=> L-Aspartate + Ammonia (R00485, EC 3.5.1.1). Catalysed by L-asparaginase: AL542_14190; L-asparaginase / beta-aspartyl-peptidase: AL542_08230.
- N-Acetyl-L-aspartate => L-Aspartate. N-Acetyl-L-aspartate + H2O <=> Acetate + L-Aspartate (R00488, EC 3.5.1.15). Catalysed by aspartoacylase: AL542_01120.
- L-Aspartate => Fumarate. L-Aspartate <=> Fumarate + Ammonia (R00490, EC 4.3.1.1). Catalysed by aspartate ammonia-lyase: aspA (AL542_10975).
- L-Aspartate <=> L-Asparagine. ATP + L-Aspartate + L-Glutamine + H2O <=> AMP + Diphosphate + L-Asparagine + L-Glutamate (R00578, EC 6.3.5.4). Catalysed by asparagine synthase (glutamine-hydrolysing): asnB (AL542_04565).
- L-Aspartate => N6-(1,2-Dicarboxyethyl)-AMP. GTP + IMP + L-Aspartate <=> GDP + Orthophosphate + N6-(1,2-Dicarboxyethyl)-AMP (R01135, EC 6.3.4.4). Catalysed by adenylosuccinate synthase: AL542_11225.
- N6-(1,2-Dicarboxyethyl)-AMP => Fumarate. N6-(1,2-Dicarboxyethyl)-AMP <=> Fumarate + AMP (R01083, EC 4.3.2.2). Catalysed by adenylosuccinate lyase: AL542_14495.
- L-Aspartate => N-Carbamoyl-L-aspartate. Carbamoyl phosphate + L-Aspartate <=> Orthophosphate + N-Carbamoyl-L-aspartate (R01397, EC 2.1.3.2). Catalysed by aspartate carbamoyltransferase catalytic subunit: AL542_12035; aspartate carbamoyltransferase regulatory subunit: AL542_12030.
- L-Aspartate => N-(L-Arginino)succinate. ATP + L-Citrulline + L-Aspartate <=> AMP + Diphosphate + N-(L-Arginino)succinate (R01954, EC 6.3.4.5). Catalysed by argininosuccinate synthase: AL542_08435.
- N-(L-Arginino)succinate => Fumarate. N-(L-Arginino)succinate <=> Fumarate + L-Arginine (R01086, EC 4.3.2.1). Catalysed by argininosuccinate lyase / amino-acid N-acetyltransferase: AL542_08430.

Compounds on the reference map, across all species:
Ammonia; Pyruvate; L-Glutamate; 2-Oxoglutarate; Oxaloacetate; L-Alanine; Succinate; L-Aspartate; L-Glutamine; Fumarate; L-Asparagine; Citrate; Carbamoyl phosphate; Succinate semialdehyde; 4-Aminobutanoate; D-Glucosamine 6-phosphate; D-Aspartate; N-Carbamoyl-L-aspartate; 2-Oxoglutaramate; N-Acetyl-L-aspartate; 2-Oxosuccinamate; 5-Phosphoribosylamine; N-(L-Arginino)succinate; N6-(1,2-Dicarboxyethyl)-AMP; (S)-1-Pyrroline-5-carboxylate; N-Acetylaspartylglutamate; beta-Citryl-L-glutamate; N-Acetylaspartylglutamylglutamate

Related pathways:
- Glycolysis / Gluconeogenesis; Citrate cycle (TCA cycle); Arginine biosynthesis; Purine metabolism; Pyrimidine metabolism; Glycine, serine and threonine metabolism; Monobactam biosynthesis; Lysine biosynthesis; Arginine and proline metabolism; Histidine metabolism; beta-Alanine metabolism; Cyanoamino acid metabolism; D-Amino acid metabolism; Glutathione metabolism; Amino sugar and nucleotide sugar metabolism; Pyruvate metabolism; Glyoxylate and dicarboxylate metabolism; Butanoate metabolism; C5-Branched dibasic acid metabolism; Nicotinate and nicotinamide metabolism; Pantothenate and CoA biosynthesis; Porphyrin metabolism; Nitrogen metabolism
